Organism: Silicimonas algicola. Proteins placed by automatic annotation (unreviewed entries).

Sub-pathway: alpha-ribazole from 5,6-dimethylbenzimidazole
Step 1 of 2: nicotinate-nucleotide--dimethylbenzimidazole phosphoribosyltransferase (EC 2.4.2.21). Genes: cobT (C8D95_103194, A0A316GBB9)
  5,6-dimethylbenzimidazole + nicotinate beta-D-ribonucleotide = alpha-ribazole 5'-phosphate + nicotinate + H(+) [RHEA:11196]

Pathway: alpha-ribazole biosynthesis (nucleoside biosynthesis) in Silicimonas algicola.
